A KEGG organism pathway
Organism: Streptomyces argyrophylli (Prokaryotes > Bacteria > Actinomycetota > Streptomyces)
Derived from the reference map by orthology, which does not show that the pathway is active here.

[Genes]
* HKX69_04660: CoA transferase [K01796; EC 5.1.99.4]
* HKX69_04300: long-chain fatty acid--CoA ligase [K01897; EC 6.2.1.3]
* HKX69_05210: long-chain fatty acid--CoA ligase [K01897; EC 6.2.1.3]
* HKX69_14635: long-chain fatty acid--CoA ligase [K01897; EC 6.2.1.3]
* HKX69_22220: long-chain fatty acid--CoA ligase [K01897; EC 6.2.1.3]
* HKX69_23280: long-chain fatty acid--CoA ligase [K01897; EC 6.2.1.3]
* HKX69_25275: long-chain fatty acid--CoA ligase [K01897; EC 6.2.1.3]
* HKX69_27690: AMP-binding protein [K01897; EC 6.2.1.3]
* HKX69_32345: long-chain fatty acid--CoA ligase [K01897; EC 6.2.1.3]
* nudC (HKX69_11745): NAD(+) diphosphatase [K03426; EC 3.6.1.22]
* HKX69_01750: FAD-binding oxidoreductase [K00803; EC 2.5.1.26]
* HKX69_04620: FAD-binding oxidoreductase [K00273; EC 1.4.3.3]
* HKX69_03935: NADP-dependent isocitrate dehydrogenase [K00031; EC 1.1.1.42]
* HKX69_21875: hydroxymethylglutaryl-CoA lyase [K01640; EC 4.1.3.4]
* HKX69_02050: catalase [K03781; EC 1.11.1.6]
* HKX69_03305: catalase [K03781; EC 1.11.1.6]
* HKX69_06830: catalase [K03781; EC 1.11.1.6]
* HKX69_11620: catalase [K03781; EC 1.11.1.6]
* HKX69_22845: superoxide dismutase [K04564; EC 1.15.1.1]

This pathway is Peroxisome - Streptomyces argyrophylli.
KEGG pathway sarg04146
Class: Cellular Processes > Transport and catabolism

Peroxisomes are essential organelles that play a key role in redox signalling and lipid homeostasis. They contribute to many crucial metabolic processes such as fatty acid oxidation, biosynthesis of ether lipids and free radical detoxification. The biogenesis of peroxisomes starts with the early peroxins PEX3, PEX16 and PEX19 and proceeds via several steps. The import of membrane proteins into peroxisomes needs PEX19 for recognition, targeting and insertion via docking at PEX3. Matrix proteins in the cytosol are recognized by peroxisomal targeting signals (PTS) and transported to the docking complex at the peroxisomal membrane. Peroxisomes' deficiencies lead to severe and often fatal inherited peroxisomal disorders (PD). PDs are usually classified in two groups. The first group is disorders of peroxisome biogenesis which include Zellweger syndrome, and the second group is single peroxisomal enzyme deficiencies.
